S-adenosylmethioninamine biosynthesis in Thamnidium elegans

Class: Amine and polyamine biosynthesis. Proteins placed by automatic annotation (unreviewed entries).

Other members. Genes: INT48_001059 (A0A8H7SRG4), INT48_009071 (A0A8H7W2A9)
